Organism: Gottschalkia purinilytica. Proteins placed by automatic annotation (unreviewed entries).

Other members. Genes: sirC (CLPU_18c00350, A0A0L0W724)

Pathway: siroheme biosynthesis (porphyrin-containing compound metabolism) in Gottschalkia purinilytica.
